Entner-Doudoroff pathway in Dyella thiooxydans

Class: Carbohydrate metabolism. Proteins placed by automatic annotation (unreviewed entries).

Member: phosphogluconate dehydratase (EC 4.2.1.12). Genes: edd (ATSB10_28390, A0A160N2X2)
  6-phospho-D-gluconate = 2-dehydro-3-deoxy-6-phospho-D-gluconate + H2O [RHEA:17277]
